IMP biosynthesis via de novo pathway in Halorubrum hochstenium ATCC 700873

Class: Purine metabolism. Proteins placed by automatic annotation (unreviewed entries).

Sub-pathway: IMP from 5-formamido-1-(5-phospho-D-ribosyl)imidazole-4-carboxamide
Step 1 of 1: IMP cyclohydrolase (EC 3.5.4.10). Genes: purO (C467_11819, M0F2Z3)
  IMP + H2O = 5-formamido-1-(5-phospho-D-ribosyl)imidazole-4-carboxamide [RHEA:18445]

Sub-pathway: N(1)-(5-phospho-D-ribosyl)glycinamide from 5-phospho-alpha-D-ribose 1-diphosphate
Step 1 of 2: amidophosphoribosyltransferase (EC 2.4.2.14). Genes: purF (C467_00637, M0FSD5)
  5-phospho-beta-D-ribosylamine + L-glutamate + diphosphate = 5-phospho-alpha-D-ribose 1-diphosphate + L-glutamine + H2O [RHEA:14905]
Step 2 of 2: phosphoribosylamine--glycine ligase (EC 6.3.4.13). Genes: purD (C467_01081, M0FQN3)
  5-phospho-beta-D-ribosylamine + glycine + ATP = N(1)-(5-phospho-beta-D-ribosyl)glycinamide + ADP + phosphate + H(+) [RHEA:17453]

Sub-pathway: N(2)-formyl-N(1)-(5-phospho-D-ribosyl)glycinamide from N(1)-(5-phospho-D-ribosyl)glycinamide (formate route)
Step 1 of 1: phosphoribosylglycinamide formyltransferase 2 (EC 6.3.1.21). Genes: purT (C467_01546, M0FN55)
  N(1)-(5-phospho-beta-D-ribosyl)glycinamide + formate + ATP = N(2)-formyl-N(1)-(5-phospho-beta-D-ribosyl)glycinamide + ADP + phosphate + H(+) [RHEA:24829]

Sub-pathway: 5-amino-1-(5-phospho-D-ribosyl)imidazole from N(2)-formyl-N(1)-(5-phospho-D-ribosyl)glycinamide
Step 1 of 2: phosphoribosylformylglycinamidine synthase (EC 6.3.5.3). Genes: purS (C467_01678, M0FPK0)
  N(2)-formyl-N(1)-(5-phospho-beta-D-ribosyl)glycinamide + L-glutamine + ATP + H2O = 2-formamido-N(1)-(5-O-phospho-beta-D-ribosyl)acetamidine + L-glutamate + ADP + phosphate + H(+) [RHEA:17129]
Step 1 of 2: phosphoribosylformylglycinamidine synthase (EC 6.3.5.3); glutaminase (EC 3.5.1.2). Genes: purQ (C467_01673, M0FME6)
  N(2)-formyl-N(1)-(5-phospho-beta-D-ribosyl)glycinamide + L-glutamine + ATP + H2O = 2-formamido-N(1)-(5-O-phospho-beta-D-ribosyl)acetamidine + L-glutamate + ADP + phosphate + H(+) [RHEA:17129]
  L-glutamine + H2O = L-glutamate + NH4(+) [RHEA:15889]
Step 2 of 2: phosphoribosylformylglycinamidine cyclo-ligase (EC 6.3.3.1). Genes: purM (C467_13427, M0F1Z9)
  2-formamido-N(1)-(5-O-phospho-beta-D-ribosyl)acetamidine + ATP = 5-amino-1-(5-phospho-beta-D-ribosyl)imidazole + ADP + phosphate + H(+) [RHEA:23032]

Sub-pathway: 5-amino-1-(5-phospho-D-ribosyl)imidazole-4-carboxylate from 5-amino-1-(5-phospho-D-ribosyl)imidazole (N5-CAIR route)
Step 1 of 2: 5-(carboxyamino)imidazole ribonucleotide synthase (EC 6.3.4.18). Genes: purK (C467_02721, M0FMW4)
  5-amino-1-(5-phospho-beta-D-ribosyl)imidazole + hydrogencarbonate + ATP = 5-carboxyamino-1-(5-phospho-D-ribosyl)imidazole + ADP + phosphate + 2 H(+) [RHEA:19317]
Step 2 of 2: 5-(carboxyamino)imidazole ribonucleotide mutase (EC 5.4.99.18). Genes: purE (C467_02706, M0FIT6)
  5-carboxyamino-1-(5-phospho-D-ribosyl)imidazole + H(+) = 5-amino-1-(5-phospho-D-ribosyl)imidazole-4-carboxylate [RHEA:13193]

Sub-pathway: 5-amino-1-(5-phospho-D-ribosyl)imidazole-4-carboxamide from 5-amino-1-(5-phospho-D-ribosyl)imidazole-4-carboxylate
Step 1 of 2: phosphoribosylaminoimidazolesuccinocarboxamide synthase (EC 6.3.2.6). Genes: purC (C467_08385, M0FAA5)
  5-amino-1-(5-phospho-D-ribosyl)imidazole-4-carboxylate + L-aspartate + ATP = (2S)-2-[5-amino-1-(5-phospho-beta-D-ribosyl)imidazole-4-carboxamido]succinate + ADP + phosphate + 2 H(+) [RHEA:22628]

Not placed at a step:
Other members. Genes: C467_02243 (M0FMU1)
